Protein lipoylation via endogenous pathway in Onychostoma macrolepis

Class: Protein modification. Proteins placed by automatic annotation (unreviewed entries).

Sub-pathway: protein N(6)-(lipoyl)lysine from octanoyl-[acyl-carrier-protein]
Step 1 of 2: lipoyl(octanoyl) transferase (EC 2.3.1.181). Genes: G5714_014796 (A0A7J6C924)
  octanoyl-[ACP] + L-lysyl-[protein] = N(6)-octanoyl-L-lysyl-[protein] + holo-[ACP] + H(+) [RHEA:17665]
Step 2 of 2: lipoyl synthase (EC 2.8.1.8). Genes: LIAS (G5714_000874, A0A7J6DHK8)
  [[Fe-S] cluster scaffold protein carrying a second [4Fe-4S](2+) cluster] + N(6)-octanoyl-L-lysyl-[protein] + 2 oxidized [2Fe-2S]-[ferredoxin] + 2 S-adenosyl-L-methionine + 4 H(+) = [[Fe-S] cluster scaffold protein] + N(6)-[(R)-dihydrolipoyl]-L-lysyl-[protein] + 4 Fe(3+) + 2 hydrogen sulfide + 2 5'-deoxyadenosine + 2 L-methionine + 2 reduced [2Fe-2S]-[ferredoxin] [RHEA:16585]
